# PLA2G12B
Organism: Homo sapiens
Evidence: text mining, prediction, high-throughput screens or automatic expansion of pathway diagrams; not curated as such by hand
Identifier: Q9BX93
Protein name: Group XIIB secretory phospholipase A2-like protein

Text-mined or predicted regulation:
- HNF4A (Hepatocyte nuclear factor 4-alpha) induces transcription of PLA2G12B [ExTRI, PAZAR, DoRothEA confidence D; PMID 21274867]
- Transcription factors without a cited paper, each regulates transcription of PLA2G12B: FOS, FOXA1, GATA2 [PAZAR, DoRothEA confidence D]